L-ornithine biosynthesis II

Organism: Cucumis melo
Source: MuskmelonCyc enzyme list, placed on PMN pathways by enzyme name (computationally predicted pathway/genome database)

Identifier: ARGININE-SYN4-PWY
Pathway class: L-Ornithine Biosynthesis
Evidence in the reference record: computational

Summary (from the reference record of this pathway):
General Background L-ornithine is an amino acid, but it is not a component of proteins nor is it coded for by DNA. In mammals, it plays a role in the urea cycle for the disposal of ammonia where it is synthesized from L-arginine by arginase 1. It is also a precursor of L-arginine synthesis in the urea cycle and nitric oxide biosynthesis II (mammals). The initial steps of ornithine biosynthesis in lower organisms proceeds either via N acetylated intermediates or the use of a dedicated carrier protein to protect the intermediates. This is presumed to prevent the spontaneous cyclization of glutamate derivatives, which leads to proline biosynthesis [PMID 12633501]. Indeed in mammals, L-glutamate-5-semialdehyde can spontaneously cyclize to (S)-1-pyrroline-5-carboxylate, an intermediate in L-proline biosynthesis I. In lower organisms that lack the nitric oxide biosynthesis II (mammals) and urea cycle, ornithine participates in the de novo biosynthesis of L-arginine. About this Pathway This pathway describes the de novo biosynthesis of L-ornithine from 2-oxoglutarate which occurs in the mitochondria. L-glutamate is formed from 2-oxoglutarate within the mitochondrial matrix by the mitochondrial glutamate dehydrogenases [PMID 8207021]. L-glutamate is then converted to L-glutamate-5-semialdehyde by mitochondrial δ-1-pyrroline-5-carboxylate synthase [PMID 8761662]. The conversion of L-glutamate-5-semialdehyde to L-ornithine occurs within the mitochondrial lumen by ornithine aminotransferase [PMID 2507357]. At this point, L-ornithine can enter either nitric oxide biosynthesis II (mammals) or urea cycle to synthesize L-arginine.

Reaction steps:
1. NAD(P)H + 2-oxoglutarate + ammonium + H+ <=> NAD(P)+ + H2O + L-glutamate (EC 1.4.1.3; GLUTAMATE-DEHYDROGENASE-NADP+-RXN)
   enzyme: glutamate dehydrogenase, encoded by MELO3C017628.2, MELO3C008802.2, MELO3C005444.2, MELO3C013031.2
2. L-glutamate + ATP => γ-L-glutamyl 5-phosphate + ADP (EC 2.7.2.11; GLUTKIN-RXN)
   enzyme: glutamate 5-kinase, encoded by MELO3C008245.2, MELO3C029889.2, MELO3C009229.2
3. γ-L-glutamyl 5-phosphate + NADPH + H+ => L-glutamate 5-semialdehyde + phosphate + NADP+ (EC 1.2.1.41; GLUTSEMIALDEHYDROG-RXN)
   enzyme: glutamate-5-semialdehyde dehydrogenase, encoded by MELO3C008245.2, MELO3C029889.2, MELO3C009229.2
4. L-glutamate + L-glutamate 5-semialdehyde => L-ornithine + 2-oxoglutarate (EC 2.6.1.13; ORNITHINE-GLU-AMINOTRANSFERASE-RXN)
   enzyme: ornithine aminotransferase, encoded by MELO3C035663.2, MELO3C002752.2

Genes (9): MELO3C017628.2, MELO3C008802.2, MELO3C005444.2, MELO3C013031.2, MELO3C008245.2, MELO3C029889.2, MELO3C009229.2, MELO3C035663.2, MELO3C002752.2
